MapMan bin: RNA processing > pre-mRNA splicing > spliceosome-associated non-snRNP factor activities
Species: Glycine max
Database: MapMan bin assignment (PLAZA 5.0)
Identifier: 16.2.6
Parent bin: RNA processing > pre-mRNA splicing
Child terms with annotated genes: RNA processing > pre-mRNA splicing > spliceosome-associated non-snRNP factor activities > splicing factor (SR30/34) (5); RNA processing > pre-mRNA splicing > spliceosome-associated non-snRNP factor activities > SMU splicing factor complex (6); RNA processing > pre-mRNA splicing > spliceosome-associated non-snRNP factor activities > splicing factor (SCL28/30/33) (7); RNA processing > pre-mRNA splicing > spliceosome-associated non-snRNP factor activities > splicing factor (RS31/40/41) (6); RNA processing > pre-mRNA splicing > spliceosome-associated non-snRNP factor activities > splicing factor (RSZ21/22) (4); RNA processing > pre-mRNA splicing > spliceosome-associated non-snRNP factor activities > splicing factor (RSZ32/33) (5); RNA processing > pre-mRNA splicing > spliceosome-associated non-snRNP factor activities > splicing factor (NSR) (10); RNA processing > pre-mRNA splicing > spliceosome-associated non-snRNP factor activities > splicing factor (PTB) (7); RNA processing > pre-mRNA splicing > spliceosome-associated non-snRNP factor activities > splicing regulatory kinase (PRP4K) (3); RNA processing > pre-mRNA splicing > spliceosome-associated non-snRNP factor activities > splicing factor (SLU7) (3)

RNA processing > pre-mRNA splicing > spliceosome-associated non-snRNP factor activities > splicing factor (SR30/34) (5):
LOC100786491, LOC100800653, LOC100794282, LOC100796900, LOC100789847

RNA processing > pre-mRNA splicing > spliceosome-associated non-snRNP factor activities > SMU splicing factor complex (6):
LOC100775852 LOC100775354 Glyma.04G149500 LOC100526981 LOC100782417 LOC100792582

RNA processing > pre-mRNA splicing > spliceosome-associated non-snRNP factor activities > splicing factor (SCL28/30/33) (7):
- LOC100816913 (heterogeneous nuclear ribonucleoprotein D-like)
- LOC100775883 (serine/arginine-rich SC35-like splicing factor SCL30A)
- LOC100788749 (serine/arginine-rich SC35-like splicing factor SCL28)
- LOC100779321 (RNA recognition motif-containing protein)
- LOC100792397 (serine/arginine-rich SC35-like splicing factor SCL30)
- LOC100804294 (serine/arginine-rich SC35-like splicing factor SCL30)
- LOC100795738 (RNA recognition motif-containing protein)

RNA processing > pre-mRNA splicing > spliceosome-associated non-snRNP factor activities > splicing factor (RS31/40/41) (6):
- LOC100781534 (serine/arginine-rich splicing factor RS40)
- LOC100801043 (serine/arginine-rich splicing factor RS31)
- LOC100815452 (serine/arginine-rich splicing factor RS41)
- LOC100796509 (arginine/serine-rich-splicing factor RSP40-like)
- LOC100797709 (serine/arginine-rich splicing factor RS31)
- LOC100797778 (serine/arginine-rich splicing factor RS41)

RNA processing > pre-mRNA splicing > spliceosome-associated non-snRNP factor activities > splicing factor (RSZ21/22) (4):
- LOC100776329 (serine/arginine-rich splicing factor RSZ21-like)
- LOC100790689 (serine/arginine-rich splicing factor 7-like)
- LOC100796961 (serine/arginine-rich splicing factor RSZ22)
- LOC100813882 (serine/arginine-rich splicing factor RSZ21)

RNA processing > pre-mRNA splicing > spliceosome-associated non-snRNP factor activities > splicing factor (RSZ32/33) (5):
- Glyma.08G074602
- LOC100789337 (serine/arginine-rich splicing factor RS2Z32)
- LOC100789862 (serine/arginine-rich splicing factor RS2Z32)
- LOC100812698 (serine/arginine-rich splicing factor RS2Z32)
- LOC100813237 (RNA recognition motif-containing protein)

RNA processing > pre-mRNA splicing > spliceosome-associated non-snRNP factor activities > splicing factor (NSR) (10):
- Glyma.02G083800
- LOC100800440 (RNA recognition motif-containing protein)
- Glyma.16G170200
- LOC100813445 (RNA-binding protein 2)
- LOC100816230 (RNA-binding protein 2)
- LOC100812551 (RNA-binding protein 2)
- LOC100809186 (RNA-binding protein 1)
- LOC100815695 (RNA-binding protein 2)
- LOC100786188 (RNA-binding protein with multiple splicing-like protein)
- LOC100816255 (RNA-binding protein)

RNA processing > pre-mRNA splicing > spliceosome-associated non-snRNP factor activities > splicing factor (PTB) (7):
LOC100778533, LOC100794075, LOC100813651, LOC100792308, LOC100810102, LOC100819659, LOC100788927

RNA processing > pre-mRNA splicing > spliceosome-associated non-snRNP factor activities > splicing regulatory kinase (PRP4K) (3):
- LOC100776908 (serine/threonine-protein kinase prpf4B)
- LOC100784523 (serine/threonine-protein kinase prpf4B)
- LOC100814081 (serine/threonine-protein kinase prpf4B)

RNA processing > pre-mRNA splicing > spliceosome-associated non-snRNP factor activities > splicing factor (SLU7) (3):
LOC100778457, Glyma.19G164650, LOC100797503
